A KEGG organism pathway
Organism: Hyaena hyaena (striped hyena) (Eukaryotes > Animals > Mammals > Carnivora)
Genes are placed on KEGG's reference pathway by orthology. The organism may not use every step.

[Interactions and regulation (reference wiring, genes placed by orthology)]
- APP binds NAE1 and APBB1.
- APP inhibits GAPDH.
- MAPT inhibits ND1 group (ND1, ND2, ND3, ND4, ND4L, ND5, ND6, NDUFV1, NDUFV2, NDUFV3, NDUFA1, NDUFA2, COXFA4, COXFA4L2, NDUFA5, NDUFA6, NDUFA7, NDUFA8, NDUFA9, NDUFA10, NDUFAB1, NDUFA11, NDUFA12, NDUFA13, NDUFB1, NDUFB2, NDUFB3, NDUFB4, NDUFB5, NDUFB6, NDUFB7, NDUFB8, NDUFB9, NDUFB10, NDUFB11, NDUFS1, NDUFS2, NDUFS3, NDUFS4, NDUFS5, NDUFS6, NDUFS7, NDUFS8, NDUFC1, NDUFC2, 120228004 [NDUFA1], 120238465 [NDUFA1], 120245638 [NDUFA1], 120231292 [NDUFA3], 120240629 [NDUFA4], 120244386 [NDUFA5], 120241397 [NDUFA12], 120225145 [NDUFB3], 120221486 [NDUFB5]).
- Manganese(2+) inhibits SDHA group (SDHA, SDHB, SDHC, SDHD).
- RTN3/RTN4 inhibits BACE1/BACE2.
- Hg inhibits MME.
- The complex of APOE + LPL activates LRP1.
- Amyloid beta protein 40/Amyloid beta protein 42 activates PPID.
- Amyloid beta protein 40/Amyloid beta protein 42 inhibits COX3 group (COX3, COX1, COX2, COX7A2L, 120228268 [COX4], 120235443 [COX4], 120221692 [COX5A], 120235715 [COX5A], 120232002 [COX5B], 120235655 [COX6A], 120238467 [COX6A], 120239753 [COX6B], 120243461 [COX6B], 120220913 [COX6C], 120234592 [COX6C], 120221558 [COX7A], 120234467 [COX7A], 120240920 [COX7A], 120243500 [COX7A], 120220950 [COX7B], 120224488 [COX7B], 120234430 [COX7B], 120224592 [COX7C], 120236424 [COX7C], 120249178 [COX8]) and HSD17B10.
- PPID activates VDAC1 group (VDAC1, VDAC2, VDAC3, SLC25A5, SLC25A6, SLC25A4, SLC25A31, PPIF, 120234907 [VDAC2]).
- 120221184 [CYC] group (120221184 [CYC], 120221556 [CYC], 120224242 [CYC], 120230330 [CYC], 120231297 [CYC], 120232774 [CYC], 120233433 [CYC], 120236951 [CYC], 120247050 [CYC]) activates CASP9.
- CASP9 activates CASP3.
- APAF1 activates CASP9.
- Amyloid beta protein 40/Amyloid beta protein 42 activates FAS/TNFRSF1A, CHRM1 group (CHRM1, CHRM3, CHRM5, GRM5), AGER, GRIN1 group (GRIN1, GRIN2A, GRIN2B, GRIN2C, GRIN2D), CACNA1C group (CACNA1C, CACNA1D, CACNA1F, CACNA1S) and CHRNA7.
- Amyloid beta protein 40/Amyloid beta protein 42 indirectly activates DKK4/DKK1/DKK2.
- CHRM1 group activates 120238451 [GNAQ].
- 120238451 [GNAQ] activates PLCB1 group (PLCB1, PLCB4, PLCB2, PLCB3).
- PLCB1 group activates D-myo-Inositol 1,4,5-trisphosphate.
- D-myo-Inositol 1,4,5-trisphosphate activates ITPR1/ITPR2/ITPR3.
- FAS/TNFRSF1A activates FADD.
- FADD activates CASP8.
- CASP8 activates BID and CASP3.
- DKK4/DKK1/DKK2 inhibits WNT1 group (WNT1, WNT2, WNT2B, WNT3A, WNT3, WNT4, WNT5B, WNT5A, WNT6, WNT7B, WNT7A, WNT8A, WNT8B, WNT9A, WNT9B, WNT10B, WNT10A, WNT11, WNT16).
- WNT1 group activates the complex of LRP5/LRP6 + FZD1 group (FZD1, FZD7, FZD2, FZD3, FZD4, FZD8, FZD5, FZD6, FZD9, FZD10).
- The complex of LRP5/LRP6 + FZD1 group activates DVL2/DVL3/DVL1.
- DVL2/DVL3/DVL1 inhibits GSK3B.
- GSK3B activates MAPT by phosphorylation.
- GSK3B inhibits CTNNB1 by phosphorylation.
- MAPT inhibits TUBAL3 group (TUBAL3, TUBA8, 120223012 [TUBA], 120227184 [TUBA], 120227526 [TUBA], 120227529 [TUBA], 120228924 [TUBA], 120237885 [TUBA], 120237886 [TUBA], 120238803 [TUBA], 120238829 [TUBA]) and TUBB6 group (TUBB6, TUBB, TUBB4B, TUBB4A, TUBB3, TUBB1, TUBB2A).
- AGER activates NOX1/CYBB/NOX4 and HRAS/KRAS/NRAS.
- HRAS/KRAS/NRAS activates ARAF/BRAF/RAF1.
- ARAF/BRAF/RAF1 activates MAP2K1/MAP2K2 by phosphorylation.
- MAP2K1/MAP2K2 activates MAPK1/MAPK3 by phosphorylation.
- NOX1/CYBB/NOX4 activates Superoxide.
- Superoxide activates RELA/NFKB1.
- RELA/NFKB1 induces expression of NOS2, PTGS2, TNF, IL6, IL1A/IL1B and CSF1.
- Calcium cation activates PPP3CA group (PPP3CA, PPP3CB, PPP3CC, PPP3R2, PPP3R1), NOS1, CAPN1/CAPN2 and CALML4 group (CALML4, CALM1, CALM2, CALM3, CALML6, 120237182 [CALM], 120237195 [CALM]).
- Calcium cation indirectly activates MAPK1/MAPK3.
- MAPK1/MAPK3 activates CASP3.
- CALML4 group activates PPP3CA group.
- PPP3CA group activates BAD by dephosphorylation.
- PPP3CA group activates GSK3B.
- GSK3B activates ARAF/BRAF/RAF1 and MAP2K1/MAP2K2 by phosphorylation.
- NOS1 activates Nitric oxide.
- CAPN1/CAPN2 activates CDK5R1.
- PSEN1/PSEN2 activates RYR3 and ITPR1/ITPR2/ITPR3.
- PSEN1/PSEN2 inhibits EIF2AK3 and ERN1.
- PSEN1/PSEN2 indirectly inhibits ATF6.
- EIF2AK3 activates EIF2S1.
- EIF2S1 activates ATF4.
- ATF4 induces expression of DDIT3.
- ERN1 activates XBP1.
- ERN1 binds TRAF2.
- TRAF2 activates 120222015 [MAP3K5]/120239371 [MAP3K5].
- 120222015 [MAP3K5]/120239371 [MAP3K5] activates MAP2K7 by phosphorylation.
- MAP2K7 activates MAPK8/MAPK10/MAPK9 by phosphorylation.
- ATF6 induces expression of XBP1 and DDIT3.
- Amyloid beta protein 40/Amyloid beta protein 42 inhibits the complex of PSMA6 group (PSMA6, PSMA2, PSMA4, PSMA8, PSMA7, PSMA5, PSMA1, PSMA3, PSMB6, PSMB7, PSMB3, PSMB2, PSMB5, PSMB1, PSMB4, 120239594 [PSMA6], 120224156 [PSMA2], 120248115 [PSMA2], 120223772 [PSMA1]) + PSMC2 group (PSMC2, PSMC1, PSMC4, PSMC6, PSMC3, PSMC5, PSMD2, PSMD1, PSMD3, PSMD9, PSMD12, PSMD11, PSMD6, PSMD7, PSMD13, PSMD4, PSMD14, PSMD8, ADRM1, SEM1, 120219760 [PSMC1], 120221742 [PSMC1], 120236583 [PSMC1], 120248557 [PSMC1], 120249015 [PSMD12]).
- 120246764 [CASP12] activates CASP3.
- Zinc cation activates GSK3B.
- Amyloid beta protein 40/Amyloid beta protein 42 activates 120222015 [MAP3K5]/120239371 [MAP3K5].
- Fe2+ activates CDK5.
- CDK5 activates GSK3B.
- CDK5 activates MAPT by phosphorylation.
- CDK5R1 activates MAPT by phosphorylation.
- CASP3 activates MAPT.
- CASP7 activates MAPT.
- PSEN1 activates GSK3B.
- GSK3B inhibits KIF5C group (KIF5C, KIF5B, KIF5A, KLC4, KLC2, KLC3, KLC1) by phosphorylation.
- [Protein]-N(epsilon)-(carboxymethyl)lysine/[Protein]-N(epsilon)-(carboxyethyl)lysine/[Protein]-pyrraline activates AGER.
- AMBRA1 activates BECN1/120227773 [BECN] by phosphorylation.
- TNF activates TNFRSF1A.
- INS activates INSR.
- INSR activates IRS1 group (IRS1, IRS2, IRS4, 120223687 [IRS3]) by phosphorylation.
- IRS1 group activates PIK3CB group (PIK3CB, PIK3CD, PIK3CA, PIK3R1, PIK3R2, 120247089 [PIK3R1_2_3]).
- PIK3CB group activates Phosphatidylinositol-3,4,5-trisphosphate.
- Phosphatidylinositol-3,4,5-trisphosphate activates AKT3/AKT2/AKT1.
- EIF2AK2 inhibits IRS1 group by phosphorylation.
- MAPK8/MAPK10/MAPK9 inhibits IRS1 group by phosphorylation.
- CHUK/IKBKB/IKBKG inhibits IRS1 group by phosphorylation.
- MTOR inhibits the complex of ULK1/ULK2 + ATG13 + RB1CC1 + ATG101 by phosphorylation.
- The complex of BECN1/120227773 [BECN] + PIK3R4 + PIK3C3 + ATG14 + NRBF2 activates 1-Phosphatidyl-1D-myo-inositol 3-phosphate.
- 1-Phosphatidyl-1D-myo-inositol 3-phosphate activates WIPI2/WIPI1.
- ATG2B/ATG2A binds WIPI2/WIPI1.

[Genes]
- GAPDH (120221149): glyceraldehyde-3-phosphate dehydrogenase [K00134; EC 1.2.1.12]
- WNT2 (120224618): protein Wnt-2 [K00182]
- WNT2B (120247131): protein Wnt-2b [K00182]
- SDHA (120235617): succinate dehydrogenase [ubiquinone] flavoprotein subunit, mitochondrial isoform X1 [K00234; EC 1.3.5.1]
- SDHB (120229786): succinate dehydrogenase [ubiquinone] iron-sulfur subunit, mitochondrial [K00235; EC 1.3.5.1]
- SDHC (120241373): succinate dehydrogenase cytochrome b560 subunit, mitochondrial [K00236]
- SDHD (120229885): succinate dehydrogenase [ubiquinone] cytochrome b small subunit, mitochondrial isoform X1 [K00237]
- WNT3A (120222424): protein Wnt-3a [K00312]
- WNT3 (120244272): proto-oncogene Wnt-3 [K00312]
- WNT4 (120232996): protein Wnt-4 isoform X1 [K00408]
- 120227495: ubiquinol-cytochrome c reductase iron-sulfur subunit [K00411; EC 7.1.1.8]
- CYTB (14842167): cytochrome b [K00412]
- 120246568: ubiquinol-cytochrome c reductase cytochrome c1 subunit [K00413]
- 120229346: cytochrome b-c1 complex subunit 1, mitochondrial isoform X1 [K00414]
- 120233254: cytochrome b-c1 complex subunit 2, mitochondrial [K00415]
- 120247058: ubiquinol-cytochrome c reductase subunit 6 [K00416]
- 120246122: ubiquinol-cytochrome c reductase subunit 7 [K00417]
- 120223327: ubiquinol-cytochrome c reductase subunit 8 [K00418]
- 120227835: ubiquinol-cytochrome c reductase subunit 9 [K00419]
- 120242364: ubiquinol-cytochrome c reductase subunit 10 [K00420]
- WNT5B (120234450): protein Wnt-5b [K00444]
- WNT5A (120248968): protein Wnt-5a isoform X1 [K00444]
- WNT6 (120232462): protein Wnt-6 [K00445]
- WNT7B (120235209): protein Wnt-7b isoform X1 [K00572]
- WNT7A (120247152): protein Wnt-7a [K00572]
- WNT8A (120220758): LOW QUALITY PROTEIN: protein Wnt-8a [K00714]
- WNT8B (120243200): protein Wnt-8b [K00714]
- PIK3C3 (120223553): phosphatidylinositol 3-kinase catalytic subunit type 3 isoform X1 [K00914; EC 2.7.1.137]
- PIK3CB (120220979): phosphatidylinositol 4,5-bisphosphate 3-kinase catalytic subunit beta isoform [K00922; EC 2.7.1.153]
- PIK3CD (120233608): phosphatidylinositol 4,5-bisphosphate 3-kinase catalytic subunit delta isoform isoform X1 [K00922; EC 2.7.1.153]
- PIK3CA (120246696): phosphatidylinositol 4,5-bisphosphate 3-kinase catalytic subunit alpha isoform [K00922; EC 2.7.1.153]
- LPL (120234031): lipoprotein lipase [K01059; EC 3.1.1.34]
- WNT9A (120222452): protein Wnt-9a [K01064]
- WNT9B (120244261): protein Wnt-9b [K01064]
- WNT10B (120223019): protein Wnt-10b [K01357]
- WNT10A (120232455): protein Wnt-10a [K01357]
- CAPN1 (120240133): calpain-1 catalytic subunit [K01367; EC 3.4.22.52]
- WNT11 (120229583): protein Wnt-11 [K01384]
- MME (120234280): neprilysin [K01389; EC 3.4.24.11]
- IDE (120230595): insulin-degrading enzyme isoform X1 [K01408; EC 3.4.24.56]
- WNT16 (120224601): protein Wnt-16 [K01558]
- APAF1 (120225026): apoptotic protease-activating factor 1 isoform X1 [K02084]
- APC (120236758): adenomatous polyposis coli protein isoform X1 [K02085]
- APC2 (120242387): adenomatous polyposis coli protein 2 isoform X1 [K02085]
- CDK5 (120230895): cyclin-dependent kinase 5 [K02090; EC 2.7.11.22]
- CTNNB1 (120230647): catenin beta-1 [K02105]
- ATP8 (14842159): ATP synthase F0 subunit 8 [K02125]
- ATP6 (14842160): ATP synthase F0 subunit 6 [K02126]
- ATP5PB (120223478): ATP synthase F(0) complex subunit B1, mitochondrial [K02127]
- ATP5MC1 (120228996): ATP synthase F(0) complex subunit C1, mitochondrial [K02128]
- 120238005: F-type H+-transporting ATPase subunit c [K02128]
- ATP5MC3 (120243895): ATP synthase F(0) complex subunit C3, mitochondrial [K02128]
- ATP5MC2 (120247271): ATP synthase F(0) complex subunit C2, mitochondrial isoform X1 [K02128]
- ATP5PF (120235124): ATP synthase-coupling factor 6, mitochondrial [K02131]
- ATP5F1A (120229678): ATP synthase subunit alpha, mitochondrial [K02132]
- ATP5F1B (120219943): ATP synthase subunit beta, mitochondrial [K02133; EC 7.1.2.2]
- ATP5F1D (120242389): ATP synthase subunit delta, mitochondrial [K02134]
- ATP5F1E (120234847): ATP synthase subunit epsilon, mitochondrial [K02135]
- 120241345: F-type H+-transporting ATPase subunit epsilon [K02135]
- ATP5F1C (120219789): ATP synthase subunit gamma, mitochondrial isoform X1 [K02136]
- ATP5PO (120230109): ATP synthase subunit O, mitochondrial [K02137]
- 120246335: F-type H+-transporting ATPase subunit O [K02137]
- ATP5PD (120228146): ATP synthase subunit d, mitochondrial [K02138]
- AXIN1 (120225169): axin-1 isoform X1 [K02157]
- BAD (120240137): bcl2-associated agonist of cell death [K02158]
- DKK4 (120234010): dickkopf-related protein 4 isoform X1 [K02165]
- DKK1 (120235950): dickkopf-related protein 1 [K02165]
- DKK2 (120236140): dickkopf-related protein 2 [K02165]
- CALML4 (120221982): LOW QUALITY PROTEIN: calmodulin-like protein 4 [K02183]
- CALM1 (120232098): calmodulin-1 [K02183]
- 120237182: calmodulin-like [K02183]
- 120237195: calmodulin-like protein 3 [K02183]
- CALM2 (120241014): calmodulin-2 [K02183]
- CALM3 (120241987): calmodulin-3 isoform X1 [K02183]
- CALML6 (120242524): calmodulin-like protein 6 [K02183]
- CASP3 (120246375): caspase-3 isoform X1 [K02187; EC 3.4.22.56]
- FZD2 (120222268): frizzled-2 [K02235]
- COX1 (14842157): cytochrome c oxidase subunit I [K02256; EC 7.1.1.9]
- COX2 (14842158): cytochrome c oxidase subunit II [K02261]
- COX3 (14842161): cytochrome c oxidase subunit III [K02262]
- 120228268: cytochrome c oxidase subunit 4 [K02263]
- 120235443: cytochrome c oxidase subunit 4 [K02263]
- 120221692: cytochrome c oxidase subunit 5a [K02264]
- 120235715: cytochrome c oxidase subunit 5a [K02264]
- 120232002: cytochrome c oxidase subunit 5b [K02265]
- 120235655: cytochrome c oxidase subunit 6a [K02266]
- 120238467: cytochrome c oxidase subunit 6a [K02266]
- 120239753: cytochrome c oxidase subunit 6b [K02267]
- 120243461: cytochrome c oxidase subunit 6b [K02267]
- 120220913: cytochrome c oxidase subunit 6c [K02268]
- 120234592: cytochrome c oxidase subunit 6c [K02268]
- 120221558: cytochrome c oxidase subunit 7a [K02270]
- COX7A2L (120231522): cytochrome c oxidase subunit 7a [K02270]
- 120234467: cytochrome c oxidase subunit 7a [K02270]
- 120240920: cytochrome c oxidase subunit 7a [K02270]
- 120243500: cytochrome c oxidase subunit 7a [K02270]
- 120220950: cytochrome c oxidase subunit 7b [K02271]
- 120224488: cytochrome c oxidase subunit 7b [K02271]
- 120234430: cytochrome c oxidase subunit 7b [K02271]
- 120224592: cytochrome c oxidase subunit 7c [K02272]
- 120236424: cytochrome c oxidase subunit 7c [K02272]
- 120249178: cytochrome c oxidase subunit 8 [K02273]
- FZD3 (120220149): frizzled-3 isoform X1 [K02329]
- DVL2 (120231441): segment polarity protein dishevelled homolog DVL-2 isoform X1 [K02353]
- DVL3 (120238099): segment polarity protein dishevelled homolog DVL-3 [K02353]
- DVL1 (120242533): segment polarity protein dishevelled homolog DVL-1 isoform X1 [K02353]
- FZD4 (120246706): frizzled-4 [K02354]
- FADD (120233869): FAS-associated death domain protein [K02373]
- FZD8 (120225614): frizzled-8 [K02375]
- FZD5 (120237396): frizzled-5 [K02375]
- FZD6 (120232875): frizzled-6 isoform X1 [K02376]
- FZD1 (120243796): frizzled-1 [K02432]
- FZD7 (120248935): frizzled-7 isoform X1 [K02432]
- NFKB1 (120222817): nuclear factor NF-kappa-B p105 subunit isoform X1 [K02580]
- PIK3R1 (120219997): phosphatidylinositol 3-kinase regulatory subunit alpha isoform X1 [K02649]
- PIK3R2 (120239233): phosphatidylinositol 3-kinase regulatory subunit beta [K02649]
- 120247089: phosphoinositide-3-kinase regulatory subunit alpha/beta/delta [K02649]
- 120223772: proteasome subunit alpha type-1-like [K02725; EC 3.4.25.1]
- PSMA1 (120244992): proteasome subunit alpha type-1 [K02725; EC 3.4.25.1]
- 120224156: proteasome subunit alpha type-2-like [K02726; EC 3.4.25.1]
- PSMA2 (120235593): proteasome subunit alpha type-2 [K02726; EC 3.4.25.1]
- 120248115: proteasome subunit alpha type-2-like [K02726; EC 3.4.25.1]
- PSMA3 (120221345): proteasome subunit alpha type-3 isoform X1 [K02727; EC 3.4.25.1]
- PSMA4 (120220105): proteasome subunit alpha type-4 [K02728; EC 3.4.25.1]
- PSMA5 (120244524): proteasome subunit alpha type-5 [K02729; EC 3.4.25.1]
- 120239594: LOW QUALITY PROTEIN: proteasome subunit alpha type-6-like [K02730; EC 3.4.25.1]
- PSMA6 (120248608): proteasome subunit alpha type-6 [K02730; EC 3.4.25.1]
- PSMA8 (120220822): proteasome subunit alpha-type 8 [K02731; EC 3.4.25.1]
- PSMA7 (120234988): proteasome subunit alpha type-7 [K02731; EC 3.4.25.1]
- PSMB1 (120226024): proteasome subunit beta type-1 [K02732; EC 3.4.25.1]
- PSMB2 (120244900): proteasome subunit beta type-2 [K02734; EC 3.4.25.1]
- PSMB3 (120229149): proteasome subunit beta type-3 [K02735; EC 3.4.25.1]
- PSMB4 (120241295): proteasome subunit beta type-4 [K02736; EC 3.4.25.1]
- PSMB5 (120240503): proteasome subunit beta type-5 [K02737; EC 3.4.25.1]
- PSMB6 (120226693): proteasome subunit beta type-6 [K02738; EC 3.4.25.1]
- PSMB7 (120236315): proteasome subunit beta type-7 [K02739; EC 3.4.25.1]
- HRAS (120223392): GTPase HRas isoform X1 [K02833]
- FZD9 (120239316): frizzled-9 [K02842]
- FZD10 (120243450): frizzled-10 [K02842]
- PSMD2 (120238111): 26S proteasome non-ATPase regulatory subunit 2 [K03028]
- PSMD4 (120241304): 26S proteasome non-ATPase regulatory subunit 4 [K03029]
- PSMD14 (120246116): 26S proteasome non-ATPase regulatory subunit 14 isoform X1 [K03030]
- PSMD8 (120220629): 26S proteasome non-ATPase regulatory subunit 8 [K03031]
- PSMD1 (120233353): 26S proteasome non-ATPase regulatory subunit 1 [K03032]
- PSMD3 (120229077): 26S proteasome non-ATPase regulatory subunit 3 [K03033]
- PSMD12 (120234192): 26S proteasome non-ATPase regulatory subunit 12 [K03035]
- 120249015: 26S proteasome regulatory subunit N5 [K03035]
- PSMD11 (120245843): 26S proteasome non-ATPase regulatory subunit 11 [K03036]
- PSMD6 (120236954): 26S proteasome non-ATPase regulatory subunit 6 [K03037]
- PSMD7 (120225099): 26S proteasome non-ATPase regulatory subunit 7 [K03038]
- PSMD13 (120223420): 26S proteasome non-ATPase regulatory subunit 13 [K03039]
- PSMC2 (120236351): 26S proteasome regulatory subunit 7 [K03061]
- 120219760: 26S proteasome regulatory subunit T2 [K03062]
- 120221742: 26S proteasome regulatory subunit T2 [K03062]
- PSMC1 (120232093): 26S proteasome regulatory subunit 4 [K03062]
- 120236583: 26S proteasome regulatory subunit T2 [K03062]
- 120248557: 26S proteasome regulatory subunit T2 [K03062]
- PSMC4 (120243615): 26S proteasome regulatory subunit 6B [K03063]
- PSMC6 (120237268): 26S proteasome regulatory subunit 10B isoform X1 [K03064]
- PSMC3 (120228452): 26S proteasome regulatory subunit 6A [K03065]
- PSMC5 (120234188): 26S proteasome regulatory subunit 8 isoform X1 [K03066]
- LRP5 (120233899): low-density lipoprotein receptor-related protein 5 [K03068]
- LRP6 (120236875): low-density lipoprotein receptor-related protein 6 [K03068]
- 120230551: proto-oncogene FRAT1-like [K03069]
- GSK3B (120242922): glycogen synthase kinase-3 beta isoform X1 [K03083; EC 2.7.11.26]
- 120230549: GSK-3-binding protein FRAT2-like [K03096]
- CSNK2A2 (120232125): casein kinase II subunit alpha' [K03097; EC 2.7.11.1]
- CSNK2A1 (120235394): casein kinase II subunit alpha isoform X1 [K03097; EC 2.7.11.1]
- CSNK2B (120221884): casein kinase II subunit beta isoform X1 [K03115]
- TNF (120221913): tumor necrosis factor [K03156]
- TNFRSF1A (120221151): tumor necrosis factor receptor superfamily member 1A isoform X1 [K03158]
- TRAF2 (120226445): TNF receptor-associated factor 2 [K03173; EC 2.3.2.27]
- WNT1 (120223020): proto-oncogene Wnt-1 [K03209]
- EIF2S1 (120237420): eukaryotic translation initiation factor 2 subunit 1 [K03237]
- CAPN2 (120234148): calpain-2 catalytic subunit [K03853; EC 3.4.22.53]
- ND1 (14842168): NADH dehydrogenase subunit 1 [K03878; EC 7.1.1.2]
- ND2 (14842156): NADH dehydrogenase subunit 2 [K03879; EC 7.1.1.2]
- ND3 (14842162): NADH dehydrogenase subunit 3 [K03880; EC 7.1.1.2]
- ND4 (14842164): NADH dehydrogenase subunit 4 [K03881; EC 7.1.1.2]
- ND4L (14842163): NADH dehydrogenase subunit 4L [K03882; EC 7.1.1.2]
- ND5 (14842165): NADH dehydrogenase subunit 5 [K03883; EC 7.1.1.2]
- ND6 (14842166): NADH dehydrogenase subunit 6 [K03884; EC 7.1.1.2]
- NDUFS1 (120220816): NADH-ubiquinone oxidoreductase 75 kDa subunit, mitochondrial [K03934; EC 7.1.1.2]
- NDUFS2 (120241398): NADH dehydrogenase [ubiquinone] iron-sulfur protein 2, mitochondrial [K03935; EC 7.1.1.2]
- NDUFS3 (120228405): NADH dehydrogenase [ubiquinone] iron-sulfur protein 3, mitochondrial [K03936; EC 7.1.1.2]
- NDUFS4 (120248047): NADH dehydrogenase [ubiquinone] iron-sulfur protein 4, mitochondrial [K03937]
- NDUFS5 (120239902): NADH dehydrogenase [ubiquinone] iron-sulfur protein 5 [K03938]
- NDUFS6 (120235623): NADH dehydrogenase [ubiquinone] iron-sulfur protein 6, mitochondrial [K03939]
- NDUFS7 (120242359): NADH dehydrogenase [ubiquinone] iron-sulfur protein 7, mitochondrial isoform X1 [K03940; EC 7.1.1.2]
- NDUFS8 (120233938): NADH dehydrogenase [ubiquinone] iron-sulfur protein 8, mitochondrial [K03941; EC 7.1.1.2]
- NDUFV1 (120233944): NADH dehydrogenase [ubiquinone] flavoprotein 1, mitochondrial [K03942; EC 7.1.1.2]
- NDUFV2 (120221592): NADH dehydrogenase [ubiquinone] flavoprotein 2, mitochondrial [K03943; EC 7.1.1.2]
- NDUFV3 (120240692): NADH dehydrogenase [ubiquinone] flavoprotein 3, mitochondrial isoform X1 [K03944]
- NDUFA1 (120222145): NADH dehydrogenase [ubiquinone] 1 alpha subcomplex subunit 1 [K03945]
- 120228004: NADH dehydrogenase (ubiquinone) 1 alpha subcomplex subunit 1 [K03945]
- 120238465: NADH dehydrogenase (ubiquinone) 1 alpha subcomplex subunit 1 [K03945]
- 120245638: NADH dehydrogenase (ubiquinone) 1 alpha subcomplex subunit 1 [K03945]
- NDUFA2 (120245620): NADH dehydrogenase [ubiquinone] 1 alpha subcomplex subunit 2 [K03946]
- 120231292: NADH dehydrogenase (ubiquinone) 1 alpha subcomplex subunit 3 [K03947]
- COXFA4 (120219761): cytochrome c oxidase subunit NDUFA4 [K03948]
- COXFA4L2 (120224879): NADH dehydrogenase [ubiquinone] 1 alpha subcomplex subunit 4-like 2 [K03948]
- 120240629: NADH dehydrogenase (ubiquinone) 1 alpha subcomplex subunit 4 [K03948]
- NDUFA5 (120236742): NADH dehydrogenase [ubiquinone] 1 alpha subcomplex subunit 5 [K03949]
- 120244386: NADH dehydrogenase (ubiquinone) 1 alpha subcomplex subunit 5 [K03949]
- NDUFA6 (120233484): NADH dehydrogenase [ubiquinone] 1 alpha subcomplex subunit 6 [K03950]
- NDUFA7 (120244845): NADH dehydrogenase [ubiquinone] 1 alpha subcomplex subunit 7 [K03951]
- NDUFA8 (120233435): NADH dehydrogenase [ubiquinone] 1 alpha subcomplex subunit 8 [K03952]
- NDUFA9 (120247737): NADH dehydrogenase [ubiquinone] 1 alpha subcomplex subunit 9, mitochondrial [K03953]
- NDUFA10 (120229517): NADH dehydrogenase [ubiquinone] 1 alpha subcomplex subunit 10, mitochondrial isoform X1 [K03954]
- NDUFAB1 (120233275): acyl carrier protein, mitochondrial [K03955]
- NDUFA11 (120223308): NADH dehydrogenase [ubiquinone] 1 alpha subcomplex subunit 11 [K03956]
- NDUFB1 (120232078): NADH dehydrogenase [ubiquinone] 1 beta subcomplex subunit 1 [K03957]
- NDUFB2 (120232946): NADH dehydrogenase [ubiquinone] 1 beta subcomplex subunit 2, mitochondrial isoform X1 [K03958]
- NDUFB3 (120220679): NADH dehydrogenase [ubiquinone] 1 beta subcomplex subunit 3 isoform X1 [K03959]
- 120225145: NADH dehydrogenase (ubiquinone) 1 beta subcomplex subunit 3 [K03959]
- NDUFB4 (120242909): NADH dehydrogenase [ubiquinone] 1 beta subcomplex subunit 4 [K03960]
- 120221486: NADH dehydrogenase (ubiquinone) 1 beta subcomplex subunit 5 [K03961]
- NDUFB5 (120246685): NADH dehydrogenase [ubiquinone] 1 beta subcomplex subunit 5, mitochondrial [K03961]
- NDUFB6 (120241750): NADH dehydrogenase [ubiquinone] 1 beta subcomplex subunit 6 [K03962]
- NDUFB7 (120245261): NADH dehydrogenase [ubiquinone] 1 beta subcomplex subunit 7 [K03963]
- NDUFB8 (120243184): NADH dehydrogenase [ubiquinone] 1 beta subcomplex subunit 8, mitochondrial isoform X1 [K03964]
- NDUFB9 (120231769): NADH dehydrogenase [ubiquinone] 1 beta subcomplex subunit 9 [K03965]
- NDUFB10 (120241508): NADH dehydrogenase [ubiquinone] 1 beta subcomplex subunit 10 [K03966]
- NDUFC1 (120243116): NADH dehydrogenase [ubiquinone] 1 subunit C1, mitochondrial [K03967]
- NDUFC2 (120229574): NADH dehydrogenase [ubiquinone] 1 subunit C2 [K03968]
- CHRM1 (120249162): muscarinic acetylcholine receptor M1 [K04129]
- CHRM3 (120222084): muscarinic acetylcholine receptor M3 [K04131]
- CHRM5 (120221102): muscarinic acetylcholine receptor M5 [K04133]
- PPP3CA (120225617): serine/threonine-protein phosphatase 2B catalytic subunit alpha isoform [K04348; EC 3.1.3.16]
- PPP3CB (120233735): serine/threonine-protein phosphatase 2B catalytic subunit beta isoform isoform X1 [K04348; EC 3.1.3.16]
- PPP3CC (120239494): serine/threonine-protein phosphatase 2B catalytic subunit gamma isoform isoform X1 [K04348; EC 3.1.3.16]
- BRAF (120232948): serine/threonine-protein kinase B-raf isoform X1 [K04365; EC 2.7.11.1]
- RAF1 (120231327): RAF proto-oncogene serine/threonine-protein kinase isoform X1 [K04366; EC 2.7.11.1]
- MAP2K1 (120221655): dual specificity mitogen-activated protein kinase kinase 1 [K04368; EC 2.7.12.2]
- MAP2K2 (120242086): dual specificity mitogen-activated protein kinase kinase 2 [K04369; EC 2.7.12.2]
- MAPK1 (120238830): mitogen-activated protein kinase 1 isoform X1 [K04371; EC 2.7.11.24]
- MAPK3 (120242212): mitogen-activated protein kinase 3 isoform X1 [K04371; EC 2.7.11.24]
- ATF4 (120235229): cyclic AMP-dependent transcription factor ATF-4 [K04374]
- MAPT (120244270): microtubule-associated protein tau isoform X1 [K04380]
- IL1A (120231610): interleukin-1 alpha [K04383]
- AXIN2 (120234189): axin-2 [K04385]
- FAS (120223778): tumor necrosis factor receptor superfamily member 6 [K04390]
- CASP7 (120235365): caspase-7 [K04397; EC 3.4.22.60]
- CASP8 (120220675): caspase-8 [K04398; EC 3.4.22.61]
- CASP9 (120229837): caspase-9 isoform X1 [K04399; EC 3.4.22.62]
- 120222015: mitogen-activated protein kinase kinase kinase 5 [K04426; EC 2.7.11.25]
- 120239371: mitogen-activated protein kinase kinase kinase 5 [K04426; EC 2.7.11.25]
- MAP2K7 (120244848): dual specificity mitogen-activated protein kinase kinase 7 isoform X1 [K04431; EC 2.7.12.2]
- MAPK8 (120232781): mitogen-activated protein kinase 8 isoform X1 [K04440; EC 2.7.11.24]
- MAPK10 (120244180): mitogen-activated protein kinase 10 isoform X1 [K04440; EC 2.7.11.24]
- MAPK9 (120245677): mitogen-activated protein kinase 9 isoform X1 [K04440; EC 2.7.11.24]
- DDIT3 (120248009): DNA damage-inducible transcript 3 protein [K04452]
- AKT3 (120235277): RAC-gamma serine/threonine-protein kinase [K04456; EC 2.7.11.1]
- AKT2 (120244696): RAC-beta serine/threonine-protein kinase [K04456; EC 2.7.11.1]
- AKT1 (120247774): RAC-alpha serine/threonine-protein kinase [K04456; EC 2.7.11.1]
- CHUK (120243217): inhibitor of nuclear factor kappa-B kinase subunit alpha isoform X1 [K04467; EC 2.7.11.10]
- PSEN1 (120222219): presenilin-1 isoform X1 [K04505; EC 3.4.23.-]
- IL1B (120231517): interleukin-1 beta [K04519]
- APP (120235132): amyloid-beta precursor protein isoform X1 [K04520]
- BACE1 (120229992): beta-secretase 1 isoform X1 [K04521; EC 3.4.23.46]
- PSEN2 (120234142): presenilin-2 isoform X1 [K04522; EC 3.4.23.-]
- APOE (120244254): apolipoprotein E [K04524]
- INS (120226896): insulin [K04526]
- INSR (120244875): insulin receptor isoform X1 [K04527; EC 2.7.10.1]
- SNCA (120240611): alpha-synuclein isoform X1 [K04528]
- APBB1 (120221439): amyloid beta A4 precursor protein-binding family B member 1 [K04529]
- NAE1 (120224581): NEDD8-activating enzyme E1 regulatory subunit [K04532]
- LRP1 (120224871): low-density lipoprotein receptor-related protein 1 (alpha-2-macroglobulin receptor) [K04550]
- GRM5 (120246249): metabotropic glutamate receptor 5 isoform X1 [K04604]
- 120238451: guanine nucleotide-binding protein G(q) subunit alpha [K04634]
- BID (120243781): BH3-interacting domain death agonist isoform X1 [K04726]
- RELA (120240185): transcription factor p65 [K04735]
- 120246764: caspase-12-like [K04741; EC 3.4.22.-]
- CHRNA7 (120226149): neuronal acetylcholine receptor subunit alpha-7 [K04809]
- CACNA1C (120243774): voltage-dependent L-type calcium channel subunit alpha-1C [K04850]
- CACNA1D (120239388): voltage-dependent L-type calcium channel subunit alpha-1D isoform X1 [K04851]
- CACNA1F (120221013): voltage-dependent L-type calcium channel subunit alpha-1F [K04853]
- CACNA1S (120228884): voltage-dependent L-type calcium channel subunit alpha-1S [K04857]
- ITPR1 (120237135): inositol 1,4,5-trisphosphate receptor type 1 isoform X1 [K04958]
- ITPR2 (120237482): inositol 1,4,5-trisphosphate receptor type 2 isoform X1 [K04959]
- ITPR3 (120238181): inositol 1,4,5-trisphosphate receptor type 3 isoform X1 [K04960]
- RYR3 (120241877): ryanodine receptor 3 [K04963]
- GRIN1 (120222782): glutamate receptor ionotropic, NMDA 1 isoform X1 [K05208]
- GRIN2A (120239836): glutamate receptor ionotropic, NMDA 2A [K05209]
- GRIN2B (120236891): glutamate receptor ionotropic, NMDA 2B [K05210]
- GRIN2C (120228230): glutamate receptor ionotropic, NMDA 2C isoform X1 [K05211]
- GRIN2D (120240145): glutamate receptor ionotropic, NMDA 2D [K05212]
- IL6 (120236228): interleukin-6 isoform X1 [K05405]
- CSF1 (120244521): macrophage colony-stimulating factor 1 isoform X1 [K05453]
- ATP2A3 (120224758): sarcoplasmic/endoplasmic reticulum calcium ATPase 3 isoform X1 [K05853; EC 7.2.2.10]
- ATP2A2 (120239909): sarcoplasmic/endoplasmic reticulum calcium ATPase 2 [K05853; EC 7.2.2.10]
- ATP2A1 (120242255): sarcoplasmic/endoplasmic reticulum calcium ATPase 1 [K05853; EC 7.2.2.10]
- PLCB1 (120226357): 1-phosphatidylinositol 4,5-bisphosphate phosphodiesterase beta-1 [K05858; EC 3.1.4.11]
- PLCB4 (120226638): 1-phosphatidylinositol 4,5-bisphosphate phosphodiesterase beta-4 isoform X1 [K05858; EC 3.1.4.11]
- PLCB2 (120232253): 1-phosphatidylinositol 4,5-bisphosphate phosphodiesterase beta-2 [K05858; EC 3.1.4.11]
- PLCB3 (120240178): 1-phosphatidylinositol 4,5-bisphosphate phosphodiesterase beta-3 [K05858; EC 3.1.4.11]
- VDAC1 (120238512): voltage-dependent anion-selective channel protein 1 [K05862]
- SLC25A5 (120222124): ADP/ATP translocase 2 [K05863]
- SLC25A6 (120240573): ADP/ATP translocase 3 [K05863]
- SLC25A4 (120246386): ADP/ATP translocase 1 [K05863]
- SLC25A31 (120248075): ADP/ATP translocase 4 [K05863]
- PPID (120248500): peptidyl-prolyl cis-trans isomerase D [K05864; EC 5.2.1.8]
- ADAM17 (120231128): disintegrin and metalloproteinase domain-containing protein 17 isoform X1 [K06059; EC 3.4.24.86]
- 120231519: presenilin enhancer 2 [K06170]
- PSENEN (120243490): presenilin enhancer 2 [K06170]
- NCSTN (120241411): nicastrin [K06171]
- APH1B (120222400): gamma-secretase subunit APH-1 [K06172]
- APH1A (120241261): gamma-secretase subunit APH-1 [K06172]
- PPP3R2 (120220964): calcineurin subunit B type 2 [K06268]
- PPP3R1 (120236651): calcineurin subunit B type 1 [K06268]
- ADRM1 (120234954): proteasomal ubiquitin receptor ADRM1 [K06691]
- PSMD9 (120228877): 26S proteasome non-ATPase regulatory subunit 9 [K06693]
- ADAM10 (120230860): disintegrin and metalloproteinase domain-containing protein 10 [K06704; EC 3.4.24.81]
- IRS2 (120228369): insulin receptor substrate 2 [K07187]
- MTOR (120233604): serine/threonine-protein kinase mTOR [K07203; EC 2.7.11.1]
- IKBKB (120233999): inhibitor of nuclear factor kappa-B kinase subunit beta [K07209; EC 2.7.11.10]
- IKBKG (120226622): NF-kappa-B essential modulator [K07210]
- 120223012: tubulin alpha-1B chain-like isoform X1 [K07374]
- 120227184: tubulin alpha-1C chain-like [K07374]
- 120227526: tubulin alpha-4A chain [K07374]
- 120227529: tubulin alpha chain [K07374]
- 120228924: tubulin alpha-8 chain [K07374]
- TUBAL3 (120237180): tubulin alpha chain-like 3 isoform X1 [K07374]
- 120237885: tubulin alpha-1B chain [K07374]
- 120237886: tubulin alpha-1C chain [K07374]
- 120238803: tubulin alpha-3 chain-like [K07374]
- 120238829: tubulin alpha-3 chain [K07374]
- TUBA8 (120243772): tubulin alpha-8 chain [K07374]
- TUBB6 (120220197): tubulin beta-6 chain isoform X1 [K07375]
- TUBB (120222655): tubulin beta chain [K07375]
- TUBB4B (120222766): tubulin beta-4B chain [K07375]
- TUBB4A (120223296): tubulin beta-4A chain [K07375]
- TUBB3 (120229069): tubulin beta-3 chain [K07375]
- TUBB1 (120234871): tubulin beta-1 chain isoform X1 [K07375]
- TUBB2A (120241436): tubulin beta-2A chain isoform X1 [K07375]
- BACE2 (120230328): beta-secretase 2 [K07747; EC 3.4.23.45]
- KRAS (120223531): GTPase KRas [K07827]
- NRAS (120243068): GTPase NRas [K07828]
- NOX1 (120220887): NADPH oxidase 1 [K08008]
- ULK2 (120228742): serine/threonine-protein kinase ULK2 [K08269; EC 2.7.11.1]
- ATG13 (120228406): autophagy-related protein 13 [K08331]
- PIK3R4 (120238476): phosphoinositide-3-kinase, regulatory subunit 4 [K08333; EC 2.7.11.1]
- 120227773: beclin [K08334]
- BECN1 (120248409): beclin [K08334]
- HSD17B10 (120222963): 3-hydroxyacyl-CoA dehydrogenase type-2 isoform X1 [K08683; EC 1.1.1.35, 1.1.1.178]
- 120221184: cytochrome c [K08738]
- 120221556: cytochrome c [K08738]
- 120224242: cytochrome c [K08738]
- 120230330: cytochrome c [K08738]
- 120231297: cytochrome c [K08738]
- 120232774: cytochrome c [K08738]
- 120233433: cytochrome c [K08738]
- 120236951: cytochrome c [K08738]
- 120247050: cytochrome c [K08738]
- ARAF (120219872): serine/threonine-protein kinase A-Raf [K08845; EC 2.7.11.1]
- ERN1 (120234198): serine/threonine-protein kinase/endoribonuclease IRE1 [K08852; EC 2.7.11.1, 3.1.26.-]
- EIF2AK3 (120245547): eukaryotic translation initiation factor 2-alpha kinase 3 [K08860; EC 2.7.11.1]
- 120222123: casein kinase I-like [K08957; EC 2.7.11.1]
- CSNK1A1L (120234274): LOW QUALITY PROTEIN: casein kinase I [K08957; EC 2.7.11.1]
- CSNK1A1 (120236616): casein kinase I isoform X1 [K08957; EC 2.7.11.1]
- 120241158: casein kinase I isoform X1 [K08960; EC 2.7.11.1]
- XBP1 (120227864): LOW QUALITY PROTEIN: X-box-binding protein 1 [K09027]
- ATF6 (120241057): cyclic AMP-dependent transcription factor ATF-6 alpha [K09054]
- PPIF (120237319): peptidyl-prolyl cis-trans isomerase F, mitochondrial [K09565; EC 5.2.1.8]
- KIF5C (120240008): kinesin heavy chain [K10396; EC 5.6.1.3]
- KIF5B (120242748): kinesin-1 heavy chain [K10396; EC 5.6.1.3]
- KIF5A (120248003): kinesin heavy chain isoform X1 [K10396; EC 5.6.1.3]
- KLC4 (120231184): kinesin light chain 4 [K10407]
- KLC2 (120240204): kinesin light chain 2 isoform X1 [K10407]
- KLC3 (120243542): kinesin light chain 3 isoform X1 [K10407]
- KLC1 (120247769): kinesin light chain 1 isoform X1 [K10407]
- SEM1 (120240916): LOW QUALITY PROTEIN: 26S proteasome complex subunit SEM1 [K10881]
- NDUFB11 (120219870): NADH dehydrogenase [ubiquinone] 1 beta subcomplex subunit 11, mitochondrial [K11351]
- NDUFA12 (120234682): NADH dehydrogenase [ubiquinone] 1 alpha subcomplex subunit 12 [K11352]
- 120241397: NADH dehydrogenase (ubiquinone) 1 alpha subcomplex subunit 12 [K11352]
- NDUFA13 (120229332): NADH dehydrogenase [ubiquinone] 1 alpha subcomplex subunit 13 isoform X1 [K11353]
- CDK5R1 (120246179): cyclin-dependent kinase 5 activator 1 [K11716]
- PTGS2 (120248734): prostaglandin G/H synthase 2 [K11987; EC 1.14.99.1]
- NOS1 (120232363): nitric oxide synthase, brain [K13240; EC 1.14.13.39]
- NOS2 (120246360): nitric oxide synthase, inducible isoform X1 [K13241; EC 1.14.13.39]
- SLC39A1 (120221509): zinc transporter ZIP1 [K14709]
- SLC39A2 (120240487): zinc transporter ZIP2 [K14709]
- SLC39A3 (120242303): zinc transporter ZIP3 [K14709]
- SLC39A4 (120246559): zinc transporter ZIP4 isoform X1 [K14710]
- SLC39A5 (120219911): zinc transporter ZIP5 [K14711]
- SLC39A6 (120236241): zinc transporter ZIP6 [K14712]
- SLC39A7 (120238153): zinc transporter SLC39A7 isoform X1 [K14713]
- SLC39A8 (120223986): metal cation symporter ZIP8 [K14714]
- SLC39A9 (120237418): zinc transporter ZIP9 [K14715]
- SLC39A10 (120242975): zinc transporter ZIP10 [K14716]
- SLC39A11 (120230271): zinc transporter ZIP11 isoform X1 [K14717]
- SLC39A12 (120240981): zinc transporter ZIP12 [K14718]
- SLC39A13 (120228486): zinc transporter ZIP13 isoform X1 [K14719]
- SLC39A14 (120239469): metal cation symporter ZIP14 isoform X1 [K14720]
- VDAC2 (120233718): voltage-dependent anion-selective channel protein 2 [K15040]
- 120234907: LOW QUALITY PROTEIN: voltage-dependent anion-selective channel protein 2-like [K15040]
- VDAC3 (120234009): voltage-dependent anion-selective channel protein 3 isoform X1 [K15041]
- IRS1 (120249142): insulin receptor substrate 1 [K16172]
- EIF2AK2 (120248750): LOW QUALITY PROTEIN: interferon-induced, double-stranded RNA-activated protein kinase [K16195; EC 2.7.11.1]
- 120223687: insulin receptor substrate 3 [K17445]
- IRS4 (120232651): insulin receptor substrate 4 [K17446]
- RB1CC1 (120246645): RB1-inducible coiled-coil protein 1 [K17589]
- ATG14 (120237277): beclin 1-associated autophagy-related key regulator [K17889]
- ATG2B (120223844): autophagy-related protein 2 [K17906]
- ATG2A (120240142): autophagy-related protein 2 [K17906]
- WIPI2 (120227975): autophagy-related protein 18 [K17908]
- WIPI1 (120230249): autophagy-related protein 18 [K17908]
- AMBRA1 (120228409): activating molecule in BECN1-regulated autophagy protein 1 [K17985]
- AGER (120221861): receptor for advanced glycosylation end products [K19722]
- ATG101 (120237911): autophagy-related protein 101 [K19730]
- RTN4 (120243163): reticulon-4 [K20720]
- RTN3 (120249182): reticulon-3 [K20723]
- MCU (120233756): calcium uniporter protein, mitochondrial [K20858]
- NRBF2 (120220383): nuclear receptor-binding factor 2 [K21246]
- ULK1 (120223258): serine/threonine-protein kinase ULK1 [K21357; EC 2.7.11.1]
- SLC11A2 (120237890): natural resistance-associated macrophage protein 2 isoform X1 [K21398]
- CYBB (120247804): NADPH oxidase 2 [K21421; EC 1.-.-.-]
- NOX4 (120246248): NADPH oxidase 4 [K21423; EC 1.6.3.-]

Name of this pathway: Alzheimer disease - Hyaena hyaena (striped hyena)
KEGG pathway hhv05010
Class: Human Diseases > Neurodegenerative disease
